Organism: Drosophila melanogaster
EC: 1.1.1.22

Function:
Involved in the biosynthesis of glycosaminoglycans; hyaluronan, chondroitin sulfate and heparan sulfate. Required for wingless signaling in different tissues.

Reactions catalysed:
Uridine diphosphate glucose + Water + 2 NAD <=> Uridine diphosphate glucuronic acid + 2 NADH + 2 Hydrogen Ion

Enzyme or complex: UDP-glucose:NAD+ 6-oxidoreductase (UDP-glucose 6-dehydrogenase, sgl, UniProt O02373)